A KEGG organism pathway
Organism: Peribacillus sedimenti (Prokaryotes > Bacteria > Bacilli > Peribacillus)
Derived from the reference map by orthology, which does not show that the pathway is active here.
Only part of this genome's gene assignments is listed here.

Reaction sequence 1 (genes listed for only part of it):
1. L-Valine <=> 3-Methyl-2-oxobutanoic acid. Reaction R01214.
2. 3-Methyl-2-oxobutanoic acid => 2-Dehydropantoate. 5,10-Methylenetetrahydrofolate + 3-Methyl-2-oxobutanoic acid + H2O <=> Tetrahydrofolate + 2-Dehydropantoate (R01226, EC 2.1.2.11). Catalysed by 3-methyl-2-oxobutanoate hydroxymethyltransferase: panB (V1500_17950).
3. 2-Dehydropantoate <=> (R)-Pantoate. Reaction R02472.
4. New starting compound: L-Aspartate => beta-Alanine. L-Aspartate <=> beta-Alanine + CO2 (R00489, EC 4.1.1.11). Catalysed by aspartate 1-decarboxylase: panD (V1500_16185), panD (V1500_17940).
5. (R)-Pantoate + beta-Alanine => Pantothenate. ATP + (R)-Pantoate + beta-Alanine <=> AMP + Diphosphate + Pantothenate (R02473, EC 6.3.2.1). Catalysed by pantoate--beta-alanine ligase: panC (V1500_17945).

Further reactions:
* Pantetheine 4'-phosphate <=> Dephospho-CoA. ATP + Pantetheine 4'-phosphate <=> Diphosphate + Dephospho-CoA (R03035, EC 2.7.7.3). Catalysed by pantetheine-phosphate adenylyltransferase: coaD (V1500_09480).
* Pantothenate => D-4'-Phosphopantothenate. ATP + Pantothenate <=> ADP + D-4'-Phosphopantothenate (R03018, EC 2.7.1.33). Catalysed by type II pantothenate kinase: coaW (V1500_11340).
* 3-Aminopropanal => beta-Alanine. 3-Aminopropanal + NAD+ + H2O <=> beta-Alanine + NADH + H+ (R00904, EC 1.2.1.3). Catalysed by aldehyde dehydrogenase (NAD+): V1500_11120.
* CoA + Apo-[acyl-carrier protein] => Acyl-carrier protein + Adenosine 3',5'-bisphosphate. CoA + Apo-[acyl-carrier protein] <=> Adenosine 3',5'-bisphosphate + Acyl-carrier protein (R01625, EC 2.7.8.7). Catalysed by holo-[acyl-carrier protein] synthase: acpS (V1500_01820).
* Pyruvate => (S)-2-Acetolactate. (S)-2-Acetolactate + CO2 <=> 2 Pyruvate (R00226, EC 2.2.1.6). Catalysed by acetolactate synthase I/III small subunit: ilvN (V1500_20025).
* (S)-2-Acetolactate => (R)-2,3-Dihydroxy-3-methylbutanoate. (R)-2,3-Dihydroxy-3-methylbutanoate + NADP+ <=> (S)-2-Acetolactate + NADPH + H+ (R04439, EC 1.1.1.86). Catalysed by ketol-acid reductoisomerase: ilvC (V1500_20020).
* (R)-2,3-Dihydroxy-3-methylbutanoate => 3-Methyl-2-oxobutanoic acid. (R)-2,3-Dihydroxy-3-methylbutanoate <=> 3-Methyl-2-oxobutanoic acid + H2O (R04441, EC 4.2.1.9). Catalysed by dihydroxy-acid dehydratase: ilvD (V1500_17635).
* 3-Ureidopropionate => beta-Alanine. 3-Ureidopropionate + H2O <=> beta-Alanine + CO2 + Ammonia (R00905, EC 3.5.1.6). Catalysed by beta-ureidopropionase / N-carbamoyl-L-amino-acid hydrolase: V1500_03065.
* Pantetheine => Pantetheine 4'-phosphate. ATP + Pantetheine <=> ADP + Pantetheine 4'-phosphate (R02971, EC 2.7.1.33). Catalysed by type II pantothenate kinase: coaW.
* N-((R)-Pantothenoyl)-L-cysteine => (R)-4'-Phosphopantothenoyl-L-cysteine. ATP + N-((R)-Pantothenoyl)-L-cysteine <=> ADP + (R)-4'-Phosphopantothenoyl-L-cysteine (R04391, EC 2.7.1.33). Catalysed by type II pantothenate kinase: coaW.

This pathway is Pantothenate and CoA biosynthesis - Peribacillus sedimenti.
KEGG pathway pesi00770
Class: Metabolism > Metabolism of cofactors and vitamins

Modules complete in this genome:
* Valine/isoleucine biosynthesis, pyruvate => valine / 2-oxobutanoate => isoleucine (M00019)
* Pantothenate biosynthesis, valine/L-aspartate => pantothenate (M00119)
* Coenzyme A biosynthesis, pantothenate => CoA (M00120)
